Organism: Ceratophyllum demersum
Source: MapMan bin assignment (PLAZA 5.0)

Complex (7):
CDE02G0301 CDE05G3206 CDE05G0949 CDE07G1621 CDE02G2060 CDE09G1308 CDE06G2309

Subgroup 2 (1):
CDE06G0106

Subgroup 3 (1):
CDE02G1038

Subgroup 4 (1):
CDE06G0720

Nucleotide exchange factor (2):
CDE04G3723, CDE12G0959

Nucleotide exchange factor (1):
CDE07G0286

MapMan bin: Protein homeostasis > protein quality control > ER Quality Control (ERQC) machinery > BiP chaperone system
Identifier: 19.1.1.2
Parent bin: Protein homeostasis > protein quality control > ER Quality Control (ERQC) machinery
Child terms with annotated genes: Protein homeostasis > protein quality control > ER Quality Control (ERQC) machinery > BiP chaperone system > ERdj3B-BiP-SDF2 chaperone complex (7); Protein homeostasis > protein quality control > ER Quality Control (ERQC) machinery > BiP chaperone system > co-chaperone (ERdj3a) (1); Protein homeostasis > protein quality control > ER Quality Control (ERQC) machinery > BiP chaperone system > co-chaperone (P58/ERdj6) (1); Protein homeostasis > protein quality control > ER Quality Control (ERQC) machinery > BiP chaperone system > co-chaperone (ERdj7) (1); Protein homeostasis > protein quality control > ER Quality Control (ERQC) machinery > BiP chaperone system > nucleotide exchange factor (Grp170) (2); Protein homeostasis > protein quality control > ER Quality Control (ERQC) machinery > BiP chaperone system > nucleotide exchange factor (Sil1) (1)
